One subsystem of EMBL GEMs Dysgonomonas capnocytophagoides DSM 22835, a genome-scale metabolic model of Dysgonomonas capnocytophagoides DSM 22835: 4 reactions and 3 genes.
The model file names no subsystems; reactions are grouped by the subsystem or pathway that their identifiers have in BiGG, VMH, KEGG or MetaCyc, so a group may be only a fragment of its pathway.

1. Agmatine deaminase, EC 3.5.3.12
   Agmatine + H2O → H+ + Ammonium + N-Carbamoylputrescine  (cytosol)
   Genes: WP_026627156.1

2. N-carbamoylputrescine amidohydrolase
   2 H+ + 2 H2O + N-Carbamoylputrescine → Bicarbonate + Ammonium + Putrescine  (cytosol)
   Genes: WP_026627155.1

3. Allantoinase, EC 3.5.2.5
   Allantoin + H2O → Allantoate + H+  (cytosol)
   Genes: WP_026626694.1

4. Ureidoglycolate hydrolase, EC 3.5.3.19
   2 H+ + H2O + (-)-Ureidoglycolate → CO2 + Glyoxylate + 2 Ammonium  (cytosol)

Subsystem: Nitrogen metabolism